Pathway: Porphyrin metabolism - Polaribacter sejongensis
KEGG pathway pun00860
Organism: Polaribacter sejongensis (Prokaryotes > Bacteria > Bacteroidota > Polaribacter)
Derived from the reference map by orthology, which does not show that the pathway is active here.
Class: Metabolism > Metabolism of cofactors and vitamins

## Heme biosynthesis, plants and bacteria, glutamate => heme (module M00121, complete in this genome)
(1) L-Glutamate => L-Glutamyl-tRNA(Glu). tRNA(Glu) + L-Glutamate + ATP <=> L-Glutamyl-tRNA(Glu) + Diphosphate + AMP (R05578, EC 6.1.1.17). Catalysed by glutamyl-tRNA synthetase: gltX (NQP51_11690).
(2) L-Glutamyl-tRNA(Glu) => (S)-4-Amino-5-oxopentanoate. L-Glutamyl-tRNA(Glu) + NADPH + H+ <=> (S)-4-Amino-5-oxopentanoate + tRNA(Glu) + NADP+ (R04109, EC 1.2.1.70). Catalysed by glutamyl-tRNA reductase: hemA (NQP51_05365).
(3) (S)-4-Amino-5-oxopentanoate => 5-Aminolevulinate. 5-Aminolevulinate <=> (S)-4-Amino-5-oxopentanoate (R02272, EC 5.4.3.8). Catalysed by glutamate-1-semialdehyde 2,1-aminomutase: hemL (NQP51_05350).
(4) 5-Aminolevulinate => Porphobilinogen. 2 5-Aminolevulinate <=> Porphobilinogen + 2 H2O (R00036, EC 4.2.1.24). Catalysed by porphobilinogen synthase: hemB (NQP51_05355).
(5) Porphobilinogen => Hydroxymethylbilane. 4 Porphobilinogen + H2O <=> Hydroxymethylbilane + 4 Ammonia (R00084, EC 2.5.1.61). Catalysed by hydroxymethylbilane synthase: hemC (NQP51_05360).
(6) Hydroxymethylbilane => Uroporphyrinogen III. Hydroxymethylbilane <=> Uroporphyrinogen III + H2O (R03165, EC 4.2.1.75). Catalysed by uroporphyrinogen-III synthase: NQP51_10775.
(7) Uroporphyrinogen III => Coproporphyrinogen III. Uroporphyrinogen III <=> Coproporphyrinogen III + 4 CO2 (R03197, EC 4.1.1.37). Catalysed by uroporphyrinogen decarboxylase: hemE (NQP51_05335).
(8) Coproporphyrinogen III => Protoporphyrinogen IX. Coproporphyrinogen III + Oxygen <=> Protoporphyrinogen IX + 2 CO2 + 2 H2O (R03220, EC 1.3.3.3). Catalysed by coproporphyrinogen III oxidase: hemF (NQP51_05320). Alternatively: Coproporphyrinogen III + 2 S-Adenosyl-L-methionine <=> Protoporphyrinogen IX + 2 CO2 + 2 L-Methionine + 2 5'-Deoxyadenosine (R06895, EC 1.3.98.3). Catalysed by oxygen-independent coproporphyrinogen III oxidase: hemN (NQP51_08705).
(9) Protoporphyrinogen IX => Protoporphyrin. Protoporphyrinogen IX + 3 Quinone <=> Protoporphyrin + 3 Hydroquinone (R09489, EC 1.3.5.3). Catalysed by menaquinone-dependent protoporphyrinogen oxidase: hemG (NQP51_10190). Alternatively: Protoporphyrinogen IX + 3 Acceptor <=> Protoporphyrin + 3 Reduced acceptor (R12605, EC 1.3.99.-). Catalysed by protoporphyrinogen IX oxidase: NQP51_05385.
(10) Protoporphyrin => Heme. Protoporphyrin + Fe2+ <=> Heme + 2 H+ (R00310, EC 4.98.1.1). Catalysed by protoporphyrin/coproporphyrin ferrochelatase: hemH (NQP51_05380).

## Siroheme biosynthesis, glutamyl-tRNA => siroheme (module M00846, partly present)
(1) L-Glutamyl-tRNA(Glu) => (S)-4-Amino-5-oxopentanoate. Reaction R04109 (hemA), as in step 2 of module M00121.
(2) (S)-4-Amino-5-oxopentanoate => 5-Aminolevulinate. Reaction R02272 (hemL), as in step 3 of module M00121.
(3) 5-Aminolevulinate => Porphobilinogen. Reaction R00036 (hemB), as in step 4 of module M00121.
(4) Porphobilinogen => Hydroxymethylbilane. Reaction R00084 (hemC), as in step 5 of module M00121.
(5) Hydroxymethylbilane => Uroporphyrinogen III. Reaction R03165 (NQP51_10775), as in step 6 of module M00121.
(6) Uroporphyrinogen III => Precorrin 2. 2 S-Adenosyl-L-methionine + Uroporphyrinogen III <=> 2 S-Adenosyl-L-homocysteine + Precorrin 2 (R03194, EC 2.1.1.107). Catalysed by uroporphyrin-III C-methyltransferase: cobA (NQP51_08800).
(7) Precorrin 2 => Sirohydrochlorin. Precorrin 2 + NAD+ <=> Sirohydrochlorin + NADH + H+ (R03947, EC 1.3.1.76). Catalysed by precorrin-2 dehydrogenase: NQP51_08795.
(8) Sirohydrochlorin => Siroheme. Reaction R02864. No gene is listed for this step.

## Further reactions
- Cob(II)yrinate a,c diamide => Adenosyl cobyrinate a,c diamide. 2 ATP + 2 Cob(II)yrinate a,c diamide + [Reduced NADPH---hemoprotein reductase] <=> 2 Triphosphate + 2 Adenosyl cobyrinate a,c diamide + [Oxidized NADPH---hemoprotein reductase] (R12184, EC 2.5.1.17). Catalysed by cob(I)alamin adenosyltransferase: NQP51_04535.
- Coproporphyrin III => Fe-coproporphyrin III. Fe-coproporphyrin III + 2 H+ <=> Coproporphyrin III + Fe2+ (R11329, EC 4.99.1.9). Catalysed by protoporphyrin/coproporphyrin ferrochelatase: hemH.
- Cob(I)yrinate a,c diamide => Adenosyl cobyrinate a,c diamide. Cob(I)yrinate a,c diamide + ATP <=> Adenosyl cobyrinate a,c diamide + Triphosphate (R05220, EC 2.5.1.17). Catalysed by cob(I)alamin adenosyltransferase: NQP51_04535.
- Uroporphyrinogen I => Coproporphyrinogen I. Uroporphyrinogen I <=> Coproporphyrinogen I + 4 CO2 (R04972, EC 4.1.1.37). Catalysed by uroporphyrinogen decarboxylase: hemE.
- Protoporphyrin => Magnesium protoporphyrin. ATP + Protoporphyrin + Magnesium cation + H2O <=> ADP + Orthophosphate + Magnesium protoporphyrin + 2 H+ (R03877, EC 6.6.1.1). Catalysed by magnesium chelatase subunit I: NQP51_07390.
- Heme => Heme O. Heme + H2O + trans,trans-Farnesyl diphosphate <=> Heme O + Diphosphate (R07411, EC 2.5.1.141). Catalysed by heme o synthase: cyoE (NQP51_10660).
- Heme O => Heme A. Heme O + H2O + 2 Acceptor <=> Heme A + 2 Reduced acceptor (R07412, EC 1.17.99.9). Catalysed by heme a synthase: NQP51_12645.
- Cob(I)alamin => Cobamide coenzyme. ATP + Cob(I)alamin <=> Triphosphate + Cobamide coenzyme (R01492, EC 2.5.1.17). Catalysed by cob(I)alamin adenosyltransferase: NQP51_04535.
- Cobinamide => Adenosyl cobinamide. ATP + Cobinamide <=> Triphosphate + Adenosyl cobinamide (R07268, EC 2.5.1.17). Catalysed by cob(I)alamin adenosyltransferase: NQP51_04535.

## Modules complete in this genome
- Heme biosynthesis, plants and bacteria, glutamate => heme (M00121)
